Propanoate metabolism in Shewanella carassii
Subsystem of 1987584.7 (emmamglass/ProbioticsAndWomensHealth), a genome-scale metabolic model of Shewanella carassii. It holds 11 reactions and 13 genes.
The model file names no subsystems; reactions are grouped by the subsystem or pathway that their identifiers have in BiGG, VMH, KEGG or MetaCyc, so a group may be only a fragment of its pathway.
Identifiers like salg:BS332_09690 are KEGG genes, often of other species, which seem to stand in for this genome's matching genes.

reaction | equation | compartment | EC | gene rule | PMID
2-Methylisocitrate Dehydratase | cis-2-Methylaconitate + H2O ⇌ Methylisocitrate | cytosol | 4.2.1.99 | salg:BS332_09690 | -
(2S,3R)-3-Hydroxybutane-1,2,3-tricarboxylate pyruvate-lyase | Methylisocitrate ⇌ Pyruvate + Succinate | cytosol | 4.1.3.30 | salg:BS332_09230 | -
ATP:propanoate adenyltransferase | ATP + Propionate → Propionyladenylate + PPi | cytosol | 6.2.1.1, 6.2.1.17 | salg:BS332_14115 or salg:BS332_19630 | -
Propionyladenylate:Coa Propionyltransferase | CoA + Propionyladenylate ⇌ AMP + H+ + Propionyl-CoA | cytosol | 6.2.1.1, 6.2.1.17 | salg:BS332_14115 or salg:BS332_19630 | -
Propanoyl-Coa:Oxaloacetate C-Propanoyltransferase | Propionyl-CoA + H2O + Oxaloacetate → 2-Methylcitrate + CoA + H+ | cytosol | 2.3.3.5, 4.1.3.31 | salg:BS332_09225 | -
Propanoate:CoA ligase (ADP-forming) | Propionate + ATP + CoA ⇌ ADP + Phosphate + Propionyl-CoA | cytosol | 6.2.1.13 | tag:Tagg_0726 | -
PTAALT-RXN | Phosphate + Propionyl-CoA ⇌ Propionyl phosphate + CoA | cytosol | 2.3.1.-, 2.3.1.222, 2.3.1.8 | salg:BS332_16380 | -
ATP:propanoate phosphotransferase | ATP + Propionate ⇌ ADP + Propionyl phosphate | cytosol | 2.7.2.1, 2.7.2.15 | salg:BS332_16385 or achr:C2U31_11105 | -
2-Oxobutanoate formate lyase | CoA + 2-Oxobutyrate ⇌ Formate + Propionyl-CoA | cytosol | 2.3.1.-, 2.3.1.54 | salg:BS332_16400 | -
R02528 | NADPH + H+ + 2-Oxopropanal ⇌ Acetol + NADP | cytosol | 1.1.1.- | salg:BS332_08795 or salg:BS332_08405 | -
1-Aminocyclopropane-1-Carboxylate Deaminase | 1-Aminocyclopropane-1-carboxylate + H2O ⇌ NH3 + 2-Oxobutyrate | cytosol | 3.5.99.7, 4.1.99.4- | salg:BS332_20185 | -

Genes: salg:BS332_09225, salg:BS332_09690, salg:BS332_14115, salg:BS332_19630, tag:Tagg_0726, salg:BS332_08795, salg:BS332_08405, salg:BS332_20185, salg:BS332_16380, salg:BS332_16385, achr:C2U31_11105, salg:BS332_16400, salg:BS332_09230